MapMan bin: Protein translocation > chloroplast > inner envelope Sec2 post-import insertion system > component SecA2
Species: Arabidopsis thaliana
Database: MapMan bin assignment (MapMan store resource 532)
Identifier: 23.1.4.1
Parent bin: Protein translocation > chloroplast > inner envelope Sec2 post-import insertion system

Genes assigned to this bin (1):
- SECA2 (Preprotein translocase SecA family protein)
